# Alanine, aspartate and glutamate metabolism - Castellaniella ginsengisoli
KEGG pathway cgin00250
Organism: Castellaniella ginsengisoli (Prokaryotes > Bacteria > Betaproteobacteria > Castellaniella)
Derived from the reference map by orthology, which does not show that the pathway is active here.
Class: Metabolism > Amino acid metabolism

GABA (gamma-Aminobutyrate) shunt (module M00027, partly present)
(1) L-Glutamate => 4-Aminobutanoate. Reaction R00261. No gene is listed for this step.
(2) 4-Aminobutanoate <=> Succinate semialdehyde. 4-Aminobutanoate + 2-Oxoglutarate <=> Succinate semialdehyde + L-Glutamate (R01648, EC 2.6.1.19). Catalysed by 4-aminobutyrate aminotransferase: gabT (ABRZ00_09765). Alternatively: 4-Aminobutanoate + Pyruvate <=> Succinate semialdehyde + L-Alanine (R10178, EC 2.6.1.96). Catalysed by 4-aminobutyrate---pyruvate transaminase: ABRZ00_09775.
(3) Succinate semialdehyde => Succinate. Succinate semialdehyde + NAD+ + H2O <=> Succinate + NADH + H+ (R00713, EC 1.2.1.16). Catalysed by succinate-semialdehyde dehydrogenase / glutarate-semialdehyde dehydrogenase: ABRZ00_03335, ABRZ00_09795. Alternatively: Succinate semialdehyde + NADP+ + H2O <=> Succinate + NADPH + H+ (R00714, EC 1.2.1.16, 1.2.1.79). Catalysed by succinate-semialdehyde dehydrogenase / glutarate-semialdehyde dehydrogenase: ABRZ00_03335, ABRZ00_09795.

Further reactions
* L-Glutamate <=> Ammonia + 2-Oxoglutarate. L-Glutamate + NAD+ + H2O <=> 2-Oxoglutarate + Ammonia + NADH + H+ (R00243, EC 1.4.1.3). Catalysed by glutamate dehydrogenase (NAD(P)+): ABRZ00_03840.
* L-Glutamate <=> Ammonia + 2-Oxoglutarate. L-Glutamate + NADP+ + H2O <=> 2-Oxoglutarate + Ammonia + NADPH + H+ (R00248, EC 1.4.1.13, 1.4.1.3, 1.4.1.4). Catalysed by glutamate dehydrogenase (NAD(P)+): ABRZ00_03840; glutamate dehydrogenase (NADP+): gdhA (ABRZ00_00100); glutamate synthase (NADPH) large chain: ABRZ00_05810; glutamate synthase (NADPH) small chain: ABRZ00_05805.
* L-Glutamine + 2-Oxoglutarate => L-Glutamate. 2 L-Glutamate + NADP+ <=> L-Glutamine + 2-Oxoglutarate + NADPH + H+ (R00114, EC 1.4.1.13). Catalysed by glutamate synthase (NADPH) large chain: ABRZ00_05810; glutamate synthase (NADPH) small chain: ABRZ00_05805.
* L-Glutamate => L-Glutamine. ATP + L-Glutamate + Ammonia <=> ADP + Orthophosphate + L-Glutamine (R00253, EC 6.3.1.2). Catalysed by glutamine synthetase: glnA (ABRZ00_11885).
* L-Glutamine => Ammonia + L-Glutamate. L-Glutamine + H2O <=> L-Glutamate + Ammonia (R00256, EC 6.3.5.5). Catalysed by carbamoyl-phosphate synthase large subunit: carB (ABRZ00_02785), ABRZ00_11700; carbamoyl-phosphate synthase small subunit: carA (ABRZ00_02790).
* L-Glutamine => Carbamoyl phosphate. 2 ATP + L-Glutamine + HCO3- + H2O <=> 2 ADP + Orthophosphate + L-Glutamate + Carbamoyl phosphate (R00575, EC 6.3.5.5). Catalysed by carbamoyl-phosphate synthase large subunit: carB, ABRZ00_11700; carbamoyl-phosphate synthase small subunit: carA.
* L-Glutamine => D-Glucosamine 6-phosphate. L-Glutamine + D-Fructose 6-phosphate <=> L-Glutamate + D-Glucosamine 6-phosphate (R00768, EC 2.6.1.16). Catalysed by glutamine---fructose-6-phosphate transaminase (isomerizing): glmS (ABRZ00_04090).
* L-Glutamine => 5-Phosphoribosylamine. 5-Phosphoribosylamine + Diphosphate + L-Glutamate <=> L-Glutamine + 5-Phospho-alpha-D-ribose 1-diphosphate + H2O (R01072, EC 2.4.2.14). Catalysed by amidophosphoribosyltransferase: purF (ABRZ00_12320).
* (S)-1-Pyrroline-5-carboxylate <=> L-Glutamate. (S)-1-Pyrroline-5-carboxylate + NAD+ + 2 H2O <=> L-Glutamate + NADH + H+ (R00707, EC 1.2.1.88). Catalysed by RHH-type transcriptional regulator, proline utilization regulon repressor / proline dehydrogenase / delta 1-pyrroline-5-carboxylate dehydrogenase: putA (ABRZ00_11060).
* (S)-1-Pyrroline-5-carboxylate <=> L-Glutamate. (S)-1-Pyrroline-5-carboxylate + NADP+ + 2 H2O <=> L-Glutamate + NADPH + H+ (R00708, EC 1.2.1.88). Catalysed by RHH-type transcriptional regulator, proline utilization regulon repressor / proline dehydrogenase / delta 1-pyrroline-5-carboxylate dehydrogenase: putA.
* L-Aspartate => Oxaloacetate. L-Aspartate + H2O + Oxygen <=> Oxaloacetate + Ammonia + Hydrogen peroxide (R00357, EC 1.4.3.16). Catalysed by L-aspartate oxidase: nadB (ABRZ00_12045).
* L-Asparagine => L-Aspartate. L-Asparagine + H2O <=> L-Aspartate + Ammonia (R00485, EC 3.5.1.1). Catalysed by L-asparaginase: ABRZ00_03845.
* L-Aspartate <=> L-Asparagine. ATP + L-Aspartate + L-Glutamine + H2O <=> AMP + Diphosphate + L-Asparagine + L-Glutamate (R00578, EC 6.3.5.4). Catalysed by asparagine synthase (glutamine-hydrolysing): asnB (ABRZ00_06155), asnB (ABRZ00_06180).
* L-Aspartate => N6-(1,2-Dicarboxyethyl)-AMP. GTP + IMP + L-Aspartate <=> GDP + Orthophosphate + N6-(1,2-Dicarboxyethyl)-AMP (R01135, EC 6.3.4.4). Catalysed by adenylosuccinate synthase: ABRZ00_13805.
* N6-(1,2-Dicarboxyethyl)-AMP => Fumarate. N6-(1,2-Dicarboxyethyl)-AMP <=> Fumarate + AMP (R01083, EC 4.3.2.2). Catalysed by adenylosuccinate lyase: purB (ABRZ00_00750).
* L-Aspartate => N-Carbamoyl-L-aspartate. Carbamoyl phosphate + L-Aspartate <=> Orthophosphate + N-Carbamoyl-L-aspartate (R01397, EC 2.1.3.2). Catalysed by aspartate carbamoyltransferase catalytic subunit: ABRZ00_13095.
* L-Aspartate => N-(L-Arginino)succinate. ATP + L-Citrulline + L-Aspartate <=> AMP + Diphosphate + N-(L-Arginino)succinate (R01954, EC 6.3.4.5). Catalysed by argininosuccinate synthase: argG (ABRZ00_10945).
* N-(L-Arginino)succinate => Fumarate. N-(L-Arginino)succinate <=> Fumarate + L-Arginine (R01086, EC 4.3.2.1). Catalysed by argininosuccinate lyase: argH (ABRZ00_13465).
